CTP biosynthesis via de novo pathway in Bordetella genomosp. 12

Class: Pyrimidine metabolism. Proteins placed by automatic annotation (unreviewed entries).

Sub-pathway: UDP from UMP (UMPK route)
Step 1 of 1: UMP kinase (EC 2.7.4.22). Genes: pyrH (CAL22_09695, A0A261VKQ5)
  UMP + ATP = UDP + ADP [RHEA:24400]

Sub-pathway: CTP from UDP
Step 2 of 2: CTP synthase (glutamine hydrolyzing) (EC 6.3.4.2). Genes: pyrG (CAL22_06630, A0A261VKB7)
  UTP + L-glutamine + ATP + H2O = CTP + L-glutamate + ADP + phosphate + 2 H(+) [RHEA:26426]
  L-glutamine + H2O = L-glutamate + NH4(+) [RHEA:15889]
  UTP + NH4(+) + ATP = CTP + ADP + phosphate + 2 H(+) [RHEA:16597]
